Organism: Allium sativum
Source: MapMan bin assignment (PLAZA 5.0)

Genes assigned to this bin (2):
- Asa0G00739
- Asa7G06906

MapMan bin: RNA biosynthesis > RNA polymerase II-dependent transcription > transcription elongation > ELONGATOR transcription elongation complex > component ELP2
Identifier: 15.3.5.2.2
Parent bin: RNA biosynthesis > RNA polymerase II-dependent transcription > transcription elongation > ELONGATOR transcription elongation complex
